RIG-I-like receptor signaling pathway - Pygoscelis adeliae (Adelie penguin)
KEGG pathway padl04622
Organism: Pygoscelis adeliae (Adelie penguin) (Eukaryotes > Animals > Birds > other Neoaves)
Derived from the reference map by orthology, which does not show that the pathway is active here.
Only part of this genome's gene assignments is listed here.
Class: Organismal Systems > Immune system

Specific families of pattern recognition receptors are responsible for detecting viral pathogens and generating innate immune responses. Non-self RNA appearing in a cell as a result of intracellular viral replication is recognized by a family of cytosolic RNA helicases termed RIG-I-like receptors (RLRs). The RLR proteins include RIG-I, MDA5, and LGP2 and are expressed in both immune and nonimmune cells. Upon recognition of viral nucleic acids, RLRs recruit specific intracellular adaptor proteins to initiate signaling pathways that lead to the synthesis of type I interferon and other inflammatory cytokines, which are important for eliminating viruses.

Interactions and regulation (reference wiring, genes placed by orthology)
TRIM25 activates RIGI by ubiquitination.
RIGI activates 103923522 [MAVS].
103923522 [MAVS] binds TRAF3, TRADD, TRAF2 and TRAF6.
TRADD binds TRAF3, TANK and the complex of FADD + RIPK1.
TRAF3 binds TANK.
TRAF2 activates MAP3K7.
MAP3K7 indirectly activates NFKB1 and MAPK12 group (MAPK12, MAPK11, MAPK13, MAPK14).
NFKB1 induces expression of 103920369 [IFNA]/103921082 [IFNA], 103917696 [IL8] group (103917696 [IL8], 103917698 [IL8], 103917699 [IL8], 103917711 [IL8]) and IL12A/IL12B.
TRAF6 activates MAP3K1.
MAP3K1 indirectly activates NFKB1, MAPK8/MAPK9/MAPK10 and MAPK12 group.
CYLD/103925969 [CYLD] inhibits RIGI.
RNF125 inhibits RIGI by ubiquitination.
ATG5 binds RIGI and 103923522 [MAVS].
STING1 binds 103923522 [MAVS].
SIKE1 inhibits IKBKE.
DDX3X binds TBK1.
ADAR inhibits RNA.
DHX58 inhibits RIGI.
DHX58 activates IFIH1.
IFIH1 activates 103923522 [MAVS].
RNF125 inhibits IFIH1 by ubiquitination.
ZNFX1 activates 103923522 [MAVS].
NLRX1 inhibits 103923522 [MAVS].
The complex of IKBKE + TBK1 activates IRF7 by phosphorylation.
IRF7 induces expression of 103920369 [IFNA]/103921082 [IFNA].
FADD activates the complex of CASP8/103923440 [CASP8] + CASP10.
The complex of CASP8/103923440 [CASP8] + CASP10 indirectly activates the complex of CHUK + IKBKB.
IKBKB phosphorylates NFKBIA.
NFKBIA dissociates from NFKB1.

Genes
FADD (103925771): FAS-associated death domain protein [K02373]
NFKB1 (103919520): nuclear factor NF-kappa-B p105 subunit [K02580]
RIPK1 (103919013): receptor-interacting serine/threonine-protein kinase 1 isoform X1 [K02861; EC 2.7.11.1]
TRADD (103914203): tumor necrosis factor receptor type 1-associated DEATH domain protein [K03171]
TRAF2 (103921138): TNF receptor-associated factor 2 [K03173; EC 2.3.2.27]
TRAF3 (103920268): TNF receptor-associated factor 3 [K03174]
TRAF6 (103921676): TNF receptor-associated factor 6 [K03175; EC 2.3.2.27]
103923440: caspase-8-like [K04398; EC 3.4.22.61]
CASP8 (103924262): caspase-8 [K04398; EC 3.4.22.61]
CASP10 (103923449): caspase-10 [K04400; EC 3.4.22.63]
MAP3K1 (103919424): mitogen-activated protein kinase kinase kinase 1 [K04416; EC 2.7.11.25]
MAP3K7 (103913621): mitogen-activated protein kinase kinase kinase 7 isoform X1 [K04427; EC 2.7.11.25]
MAPK8 (103913739): mitogen-activated protein kinase 8 isoform X1 [K04440; EC 2.7.11.24]
MAPK9 (103915758): mitogen-activated protein kinase 9 isoform X1 [K04440; EC 2.7.11.24]
MAPK10 (103918603): mitogen-activated protein kinase 10 isoform X1 [K04440; EC 2.7.11.24]
MAPK12 (103923636): mitogen-activated protein kinase 12 [K04441; EC 2.7.11.24]
MAPK11 (103923637): mitogen-activated protein kinase 11 [K04441; EC 2.7.11.24]
MAPK13 (103925940): mitogen-activated protein kinase 13 [K04441; EC 2.7.11.24]
MAPK14 (103925963): mitogen-activated protein kinase 14 [K04441; EC 2.7.11.24]
CHUK (103924297): inhibitor of nuclear factor kappa-B kinase subunit alpha [K04467; EC 2.7.11.10]
NFKBIA (103912947): NF-kappa-B inhibitor alpha [K04734]
IL12A (103925294): interleukin-12 subunit alpha [K05406]
TBK1 (103919972): serine/threonine-protein kinase TBK1 [K05410; EC 2.7.11.10]
103920369: interferon epsilon-like [K05414]
103921082: interferon beta-like [K05414]
IL12B (103912251): interleukin-12 subunit beta [K05425]
IKBKB (103920554): inhibitor of nuclear factor kappa-B kinase subunit beta [K07209; EC 2.7.11.10]
IKBKE (103919787): inhibitor of nuclear factor kappa-B kinase subunit epsilon [K07211; EC 2.7.11.10]
ATG5 (103920235): autophagy protein 5 isoform X1 [K08339]
CYLD (103914175): ubiquitin carboxyl-terminal hydrolase CYLD isoform X1 [K08601; EC 3.4.19.12]
103925969: ubiquitin carboxyl-terminal hydrolase CYLD-like [K08601; EC 3.4.19.12]
IRF7 (103916457): interferon regulatory factor 7 [K09447]
103922991: peptidyl-prolyl cis-trans isomerase NIMA-interacting 1-like [K09578; EC 5.2.1.8]
103917696: interleukin-8-like [K10030]
103917698: interleukin-8 [K10030]
103917699: C-X-C motif chemokine 5-like [K10030]
103917711: LOW QUALITY PROTEIN: interleukin-8-like [K10030]
TRIM25 (103916739): E3 ubiquitin/ISG15 ligase TRIM25 [K10652; EC 2.3.2.27]
DDX3X (103912598): LOW QUALITY PROTEIN: ATP-dependent RNA helicase DDX3X [K11594; EC 5.6.2.7]
RNF125 (103923197): E3 ubiquitin-protein ligase RNF125 [K12170; EC 2.3.2.27]
RIGI (103921071): LOW QUALITY PROTEIN: probable ATP-dependent RNA helicase DDX58 [K12646; EC 5.6.2.6]
IFIH1 (103918138): interferon-induced helicase C domain-containing protein 1 [K12647; EC 5.6.2.6]
103923522: mitochondrial antiviral-signaling protein [K12648]
DHX58 (103919506): probable ATP-dependent RNA helicase DHX58 [K12649; EC 5.6.2.6]
TANK (103918133): TRAF family member-associated NF-kappa-B activator [K12650]
AZI2 (103917073): 5-azacytidine-induced protein 2 [K12651]
NLRX1 (103921555): NLR family member X1 [K12653]
STING1 (103921594): stimulator of interferon genes protein [K12654]
SIKE1 (103923576): suppressor of IKBKE 1 [K12656]
ADAR (103920515): LOW QUALITY PROTEIN: double-stranded RNA-specific adenosine deaminase [K12968; EC 3.5.4.37]
ZNFX1 (103921867): NFX1-type zinc finger-containing protein 1 [K27391]
